Menaquinone biosynthesis in Hymenobacter rubripertinctus

Class: Quinol/quinone metabolism. Proteins placed by automatic annotation (unreviewed entries).

Sub-pathway: menaquinol from 1,4-dihydroxy-2-naphthoate
Step 1 of 2: 1,4-dihydroxy-2-naphthoate polyprenyltransferase (EC 2.5.1.74). Genes: menA (D0T11_08825, A0A418QZZ6)
  an all-trans-polyprenyl diphosphate + 1,4-dihydroxy-2-naphthoate + H(+) = a 2-demethylmenaquinol + CO2 + diphosphate [RHEA:26478]
Step 2 of 2: demethylmenaquinone methyltransferase (EC 2.1.1.163). Genes: ubiE (D0T11_02920, A0A418R7W4)
  a 2-demethylmenaquinol + S-adenosyl-L-methionine = a menaquinol + S-adenosyl-L-homocysteine + H(+) [RHEA:42640]

Not placed at a step:
Member: 2-succinyl-5-enolpyruvyl-6-hydroxy-3-cyclohexene-1-carboxylic-acid synthase (EC 2.2.1.9). Genes: menD (D0T11_09105, A0A418R099)
  isochorismate + 2-oxoglutarate + H(+) = 5-enolpyruvoyl-6-hydroxy-2-succinyl-cyclohex-3-ene-1-carboxylate + CO2 [RHEA:25593]
Member: 1,4-dihydroxy-2-naphthoyl-CoA synthase (EC 4.1.3.36). Genes: menB (D0T11_09100, A0A418R0A8)
  2-succinylbenzoyl-CoA + H(+) = 1,4-dihydroxy-2-naphthoyl-CoA + H2O [RHEA:26562]
